One subsystem of Path2Models BMID000000142018, a genome-scale metabolic model of Hydra magnipapillata: 8 reactions and 11 genes.
The model assigns no subsystems; reactions are grouped by the KEGG pathway of their KEGG reaction, so a group may be only a fragment of its pathway. Arrows are two-way because the pipeline did not curate directions.

reaction | equation | compartment | EC | gene rule | PMID
UDPgalactose:procollagen-5-hydroxy-L-lysine D-galactosyltransferase | H(+) + UDP + procollagen 5-(D-galactosyloxy)-L-lysine <-> UDP-alpha-D-galactose + a [procollagen]-5-hydroxy-L-lysine | intracellular | 2.4.1.50 | 100212895 | -
MNXR61098_i | UDP + MNXM9307 <-> UDP-D-glucose(2-) + Protein serine | intracellular | 2.4.1.- | 100207082 | -
GDP-beta-L-fucose:polypeptide O-alpha-L-fucosyltransferase | GDP-beta-L-fucose(2-) + Protein serine <-> GDP(2-) + MNXM7901 | intracellular | 2.4.1.221 | 100197986 or 100204988 | -
MNXR61099_i | UDP-D-glucose(2-) + MNXM7901 <-> MNXM13367 + UDP | intracellular | 2.4.1.- | 100200315 or 100207980 | -
MNXR61094_i | UDP-N-acetyl-alpha-D-glucosamine(2-) + Protein serine <-> MNXM13377 + UDP | intracellular | 2.4.1.- | 100201589 | -
MNXR48822_i | Dolichyl phosphate D-mannose + Protein serine <-> MNXM7893 + Dolichyl phosphate | intracellular | 2.4.1.109 | 100208416 or 100211440 | -
MNXR60457_i | UDP + MNXM9317 <-> UDP-N-acetyl-alpha-D-glucosamine(2-) + MNXM7893 | intracellular | 2.4.1.- | 100214603 | -
MNXR61084_i | UDP-alpha-D-xylose + MNXM9307 <-> MNXM13349 + UDP | intracellular | 2.4.2.- | 100200448 | -

Genes: 100212895, 100200315, 100207980, 100197986, 100204988, 100207082, 100200448, 100201589, 100208416, 100211440, 100214603

Subsystem: Other types of O-glycan biosynthesis